L-homocysteine biosynthesis in Muntiacus muntjak

Class: Amino-acid biosynthesis. Proteins placed by automatic annotation (unreviewed entries).

Sub-pathway: L-homocysteine from S-adenosyl-L-homocysteine
Step 1 of 1: adenosylhomocysteinase (EC 3.13.2.1). Genes: FD754_019420 (A0A5N3V053), FD754_016955 (A0A5N3VSZ8), FD754_008054 (A0A5N3WST5)
  S-adenosyl-L-homocysteine + H2O = L-homocysteine + adenosine [RHEA:21708]
